Organism: Citrus unshiu. Proteins placed by automatic annotation (unreviewed entries).

Sub-pathway: glutathione from L-cysteine and L-glutamate
Step 2 of 2: glutathione synthase (EC 6.3.2.3). Genes: CUMW_229350 (A0A2H5QGZ4)
  gamma-L-glutamyl-L-cysteine + glycine + ATP = glutathione + ADP + phosphate + H(+) [RHEA:13557]

Pathway: glutathione biosynthesis (sulfur metabolism) in Citrus unshiu.
